MapMan bin: Vesicle trafficking > post-Golgi trafficking > vesicle tethering > RAB5-RAB7-dependent pathway > RAB5 plant-specific effector (PUF2)
Species: Phyllostachys edulis
Database: MapMan bin assignment (PLAZA 5.0)
Identifier: 22.3.4.5.4
Parent bin: Vesicle trafficking > post-Golgi trafficking > vesicle tethering > RAB5-RAB7-dependent pathway

Genes assigned to this bin (2):
- PH02Gene37390
- PH02Gene49136
